# Biotin metabolism - Flaviramulus sp. BrNp1-15
KEGG pathway sabu00780
Organism: Flaviramulus sp. BrNp1-15 (Prokaryotes > Bacteria > Bacteroidota > Flaviramulus)
Projected from a reference pathway through KEGG orthologs, so not all of it need apply to this organism.
Class: Metabolism > Metabolism of cofactors and vitamins

Pimeloyl-ACP biosynthesis, BioC-BioH pathway, malonyl-ACP => pimeloyl-ACP (module M00572, partly present)
1) Malonyl-[acyl-carrier protein] => Malonyl-[acp] methyl ester. Reaction R09543. No gene is listed for this step.
2) Malonyl-[acp] methyl ester => 3-Ketoglutaryl-[acp] methyl ester. Malonyl-[acp] methyl ester + Malonyl-[acyl-carrier protein] <=> 3-Ketoglutaryl-[acp] methyl ester + CO2 + Acyl-carrier protein (R10115, EC 2.3.1.179). Catalysed by 3-oxoacyl-[acyl-carrier-protein] synthase II: fabF (MBM09_01250).
3) 3-Ketoglutaryl-[acp] methyl ester => 3-Hydroxyglutaryl-[acp] methyl ester. 3-Ketoglutaryl-[acp] methyl ester + NADPH + H+ <=> 3-Hydroxyglutaryl-[acp] methyl ester + NADP+ (R10116, EC 1.1.1.100). Catalysed by 3-oxoacyl-[acyl-carrier protein] reductase: MBM09_05725, fabG (MBM09_09965).
4) 3-Hydroxyglutaryl-[acp] methyl ester => Enoylglutaryl-[acp] methyl ester. Reaction R10117. No gene is listed for this step.
5) Enoylglutaryl-[acp] methyl ester => Glutaryl-[acp] methyl ester. Enoylglutaryl-[acp] methyl ester + NADPH + H+ <=> Glutaryl-[acp] methyl ester + NADP+ (R10118, EC 1.3.1.10). Catalysed by enoyl-[acyl-carrier protein] reductase I: MBM09_06520.
6) Glutaryl-[acp] methyl ester => 3-Ketopimeloyl-[acp] methyl ester. Glutaryl-[acp] methyl ester + Malonyl-[acyl-carrier protein] <=> 3-Ketopimeloyl-[acp] methyl ester + CO2 + Acyl-carrier protein (R10119, EC 2.3.1.179). Catalysed by 3-oxoacyl-[acyl-carrier-protein] synthase II: fabF.
7) 3-Ketopimeloyl-[acp] methyl ester => 3-Hydroxypimeloyl-[acp] methyl ester. 3-Ketopimeloyl-[acp] methyl ester + NADPH + H+ <=> 3-Hydroxypimeloyl-[acp] methyl ester + NADP+ (R10120, EC 1.1.1.100). Catalysed by 3-oxoacyl-[acyl-carrier protein] reductase: MBM09_05725, fabG.
8) 3-Hydroxypimeloyl-[acp] methyl ester => Enoylpimeloyl-[acp] methyl ester. Reaction R10121. No gene is listed for this step.
9) Enoylpimeloyl-[acp] methyl ester => Pimeloyl-[acyl-carrier protein] methyl ester. Enoylpimeloyl-[acp] methyl ester + NADPH + H+ <=> Pimeloyl-[acyl-carrier protein] methyl ester + NADP+ (R10122, EC 1.3.1.10). Catalysed by enoyl-[acyl-carrier protein] reductase I: MBM09_06520.
10) Pimeloyl-[acyl-carrier protein] methyl ester => Pimeloyl-[acyl-carrier protein]. Reaction R09725. No gene is listed for this step.

Further reactions
- Pimeloyl-[acyl-carrier protein] => 8-Amino-7-oxononanoate. Pimeloyl-[acyl-carrier protein] + L-Alanine <=> 8-Amino-7-oxononanoate + Acyl-carrier protein + CO2 (R10124, EC 2.3.1.47). Catalysed by 8-amino-7-oxononanoate synthase: MBM09_01385.
- Pimeloyl-CoA => 8-Amino-7-oxononanoate. Pimeloyl-CoA + L-Alanine <=> 8-Amino-7-oxononanoate + CoA + CO2 (R03210, EC 2.3.1.47). Catalysed by 8-amino-7-oxononanoate synthase: MBM09_01385.
- Biotin => Biotinyl-5'-AMP. ATP + Biotin <=> Diphosphate + Biotinyl-5'-AMP (R01074, EC 6.3.4.15). Catalysed by BirA family transcriptional regulator, biotin operon repressor / biotin---[acetyl-CoA-carboxylase] ligase: MBM09_13550.
- Biotinyl-5'-AMP => Holo-[carboxylase]. Biotinyl-5'-AMP + Apo-[carboxylase] <=> AMP + Holo-[carboxylase] (R05145, EC 6.3.4.15). Catalysed by BirA family transcriptional regulator, biotin operon repressor / biotin---[acetyl-CoA-carboxylase] ligase: MBM09_13550.
